NDUFA8: predicted functional interactions
Reactome functional interaction network. Organism: Homo sapiens.

NDUFA8 has a predicted functional interaction (classifier score) with ATP5F1A (0.91), ATP5PO (0.92), COQ9 (0.97), COX4I1 (0.95), COX5B (0.95), COX6B1 (0.97), COX7A1 (0.89), COX7B (0.92), CYC1 (0.97), MT-ND4L (0.91), NDUFA4 (0.96), SDHB (0.91), SDHC (0.89), SURF1 (0.91), UQCR10 (0.98), UQCRB (0.90), UQCRC1 (0.97), UQCRC2 (0.96), UQCRFS1 (0.98), UQCRH (0.93).